Organism: Eucalyptus grandis
Source: MapMan bin assignment (PLAZA 5.0)

Genes assigned to this bin (1):
- LOC104433410 (50S ribosomal protein L17, chloroplastic)

MapMan bin: Protein biosynthesis > organelle machinery > plastidial ribosome > large ribosomal subunit proteome > component psRPL17
Identifier: 17.7.2.1.15
Parent bin: Protein biosynthesis > organelle machinery > plastidial ribosome > large ribosomal subunit proteome
